TSHZ3: predicted functional interactions
Reactome functional interaction network. Organism: Homo sapiens.

- TSHZ3 has a predicted functional interaction (classifier score) with CTBP2 (0.88), KDM1A (0.91), TSHZ1 (0.89).